Beta-ketoadipate pathway in Paraburkholderia lacunae

Class: Aromatic compound metabolism. Proteins placed by automatic annotation (unreviewed entries).

Sub-pathway: 5-oxo-4,5-dihydro-2-furylacetate from catechol
Step 1 of 3: catechol 1,2-dioxygenase (EC 1.13.11.1). Genes: catA (DLM46_30150, A0A370N0A7), catA (DLM46_27500, A0A370N2J0), catA (DLM46_24315, A0A370N3F2)
  catechol + O2 = cis,cis-muconate + 2 H(+) [RHEA:23852]
Step 3 of 3: muconolactone Delta-isomerase (EC 5.3.3.4). Genes: catC (DLM46_27495, A0A370N216), catC (DLM46_24330, A0A370N3B6)
  (S)-muconolactone = (4,5-dihydro-5-oxofuran-2-yl)-acetate [RHEA:12348]
